Organism: Triticum dicoccoides
Source: MapMan bin assignment (PLAZA 5.0)

N-acetylglucosamine transferase complex (12):
- LOC119306894 (uncharacterized LOC119306894)
- LOC119308198 (phosphatidylinositol N-acetylglucosaminyltransferase subunit A-like)
- LOC119312008 (uncharacterized LOC119312008)
- LOC119317154 (phosphatidylinositol N-acetylglucosaminyltransferase subunit C-like)
- LOC119325773 (phosphatidylinositol N-acetylglucosaminyltransferase subunit C-like)
- LOC119327874 (uncharacterized LOC119327874)
- TRIDC1AG014560
- TRIDC3AG048510
- TRIDC3BG054520
- TRIDC5AG021070
- TRIDC5AG059670
- TRIDC5AG077100

N-acetylglucosaminyl-phosphatidylinositol de-N-acetylase (5):
LOC119357128, LOC119357183, LOC119366409, LOC119368923, TRIDC2BG087330

Mannosyltransferase-I complex (5):
- LOC119299352 (phosphatidylinositol-glycan biosynthesis class X protein-like)
- LOC119307534 (phosphatidylinositol-glycan biosynthesis class X protein-like)
- LOC119348801 (phosphatidylinositol-glycan biosynthesis class X protein-like)
- TRIDC5AG053830
- TRIDC5BG057820

Mannosyltransferase-II (2):
- LOC119365664 (GPI mannosyltransferase 2-like)
- LOC119356477 (GPI mannosyltransferase 2-like)

Mannosyltransferase-III (3):
LOC119311199 LOC119319410 TRIDC6BG004970

Phosphoethanolamine transferase-I (2):
- LOC119322114 (GPI ethanolamine phosphate transferase 1-like)
- TRIDC6AG030880

Phosphoethanolamine transferase-II (2):
LOC119291845 TRIDC5AG070400

Phosphodiesterase (2):
- LOC119307872 (GPI ethanolamine phosphate transferase 3-like)
- LOC119300488 (GPI ethanolamine phosphate transferase 3-like)

MapMan bin: Protein modification > lipidation > glycophosphatidylinositol (GPI) anchor addition > GPI pre-assembly
Identifier: 18.3.4.1
Parent bin: Protein modification > lipidation > glycophosphatidylinositol (GPI) anchor addition
Child terms with annotated genes: Protein modification > lipidation > glycophosphatidylinositol (GPI) anchor addition > GPI pre-assembly > GPI N-acetylglucosamine transferase complex (12); Protein modification > lipidation > glycophosphatidylinositol (GPI) anchor addition > GPI pre-assembly > N-acetylglucosaminyl-phosphatidylinositol de-N-acetylase (PIG-L) (5); Protein modification > lipidation > glycophosphatidylinositol (GPI) anchor addition > GPI pre-assembly > mannosyltransferase-I complex (5); Protein modification > lipidation > glycophosphatidylinositol (GPI) anchor addition > GPI pre-assembly > mannosyltransferase-II (PIG-V) (2); Protein modification > lipidation > glycophosphatidylinositol (GPI) anchor addition > GPI pre-assembly > mannosyltransferase-III (PIG-B) (3); Protein modification > lipidation > glycophosphatidylinositol (GPI) anchor addition > GPI pre-assembly > phosphoethanolamine transferase-I (PIG-N) (2); Protein modification > lipidation > glycophosphatidylinositol (GPI) anchor addition > GPI pre-assembly > phosphoethanolamine transferase-II (PIG-F) (2); Protein modification > lipidation > glycophosphatidylinositol (GPI) anchor addition > GPI pre-assembly > phosphodiesterase (PIG-O) (2)
